Myo-inositol biosynthesis

Organism: Corchorus capsularis
Source: Plant Reactome R-CCP-1119378; GO: inositol biosynthetic process (GO:0006021)

Inferred computationally, by protein orthology, from the curated rice pathway; names of forms and residue numbers follow that pathway's proteins.

Parent pathway: Secondary metabolism

Steps:

1. Conversion of Glu-6P into Inositol-3P
Inputs: Glc6P
Outputs: I3P
Location: cytosol
Enzyme or catalyst: CCACVL1_01982, inositol-3-phosphate synthase activity (EC 5.5.1.4)
Where:
  Glc6P = D-glucopyranose 6-phosphate
  I3P = 1D-myo-inositol 3-phosphate

Members (1): CCACVL1_01982